EMBL GEMs Micromonospora chersina DSM 44151: Glycine and Serine Metabolism
Organism: Micromonospora chersina DSM 44151
9 reactions and 13 genes.
The model file names no subsystems; reactions are grouped by the subsystem or pathway that their identifiers have in BiGG, VMH, KEGG or MetaCyc, so a group may be only a fragment of its pathway.

- Nicotinamide adenine dinucleotide phosphate + D-Serine ⇌ 2-Aminomalonate semialdehyde + H+ + Nicotinamide adenine dinucleotide phosphate - reduced in the cytosol. D-serine dehydrogenase, encoded by WP_091322214.1.
- Nicotinamide adenine dinucleotide phosphate + L-Serine ⇌ 2-Aminomalonate semialdehyde + H+ + Nicotinamide adenine dinucleotide phosphate - reduced in the cytosol. L-serine dehydrogenase (EC 1.1.1.276), encoded by WP_091306745.1 or WP_091322214.1.
- ATP + (R)-Glycerate → D-Glycerate 2-phosphate + ADP + H+ in the cytosol. Glycerate kinase (EC 2.7.1.31), encoded by WP_091320037.1.
- 3-Phospho-D-glycerate + Nicotinamide adenine dinucleotide → 3-Phosphohydroxypyruvate + H+ + Nicotinamide adenine dinucleotide - reduced in the cytosol. Phosphoglycerate dehydrogenase (EC 1.1.1.95), encoded by serA [WP_091312671_1].
- 3-Phosphohydroxypyruvate + L-Glutamate → 2-Oxoglutarate + O-Phospho-L-serine in the cytosol. Phosphoserine transaminase (EC 2.6.1.52), encoded by WP_091314975.1.
- H2O + O-Phospho-L-serine → Phosphate + L-Serine in the cytosol. Phosphoserine phosphatase (L-serine) (EC 3.1.3.3), encoded by WP_091317104.1 or WP_091317615.1.
- L-Serine + 5,6,7,8-Tetrahydrofolate ⇌ Glycine + H2O + 5,10-Methylenetetrahydrofolate in the cytosol. Glycine hydroxymethyltransferase, reversible (EC 2.1.2.1), encoded by WP_091305901.1 or WP_091318732.1.
- L-Serine → Ammonium + Pyruvate in the cytosol. L-serine deaminase (EC 4.3.1.19), encoded by ilvA [WP_091313753_1] or WP_091314947.1 or WP_091315508.1.
- Nicotinamide adenine dinucleotide + L-Threonine → L-2-Amino-3-oxobutanoate + H+ + Nicotinamide adenine dinucleotide - reduced in the cytosol. L-threonine dehydrogenase (EC 1.1.1.103), encoded by WP_091317808.1.

Genes: WP_091322214.1, WP_091305901.1, WP_091318732.1, WP_091320037.1, WP_091306745.1, serA, WP_091314975.1, WP_091317104.1, WP_091317615.1, ilvA, WP_091314947.1, WP_091315508.1, WP_091317808.1